Clusters of the STRING functional association network
Organism: Felis catus
Each line gives the genes, then the name.

ORC1, MCM7, OPTN, MCMDC2, GINS2, TM4SF19, ORC3, MCM4, MCM8, TIMELESS, GINS4, MCM6, MCM5, MCMBP, GMNN, ORC2, GINS3, MCM3, DBF4, CDC7, CDC6, MCM9, ORC6, MCM2, ORC5, TIPIN, CDC45, WDHD1, ORC4, GINS1, CDT1, ENSFCAP00000061455, ENSFCAP00000061943 -> Activation of the pre-replicative complex, and GINS complex
DHCR7, ERG28, LSS, HSD17B7, CYP51A1, SQLE, MSMO1, NSDHL, FDFT1, SC5D, DHCR24 -> Steroid biosynthesis
HSD17B7, SQLE, MSMO1, NSDHL, FDFT1 -> Steroid biosynthesis
ORC1, MCM7, OPTN, ORC3, MCM4, MCM8, MCM6, MCM5, GMNN, ORC2, MCM3, DBF4, CDC7, CDC6, MCM9, ORC6, MCM2, ORC5, CDC45, ORC4, CDT1, ENSFCAP00000061455, ENSFCAP00000061943 -> Activation of the pre-replicative complex
IDI1, HMGCS1, FDPS, HMGCR, MVK, PMVK, MVD -> Isopentenyl diphosphate metabolic process, and Farnesyl diphosphate biosynthetic process
ORC1, MCM7, OPTN, ORC3, MCM4, MCM6, MCM5, ORC2, MCM3, DBF4, CDC7, CDC6, ORC6, MCM2, ORC5, CDC45, ORC4 -> DNA replication initiation
CYP24A1, GC, CYP2R1, CYP27B1, VDR -> Vitamin D (calciferol) metabolism
DHRS3, HSD17B6, RBP2, RETSAT, PNPLA4, BCO1, CYP26A1, ALDH1A1, RDH8, ALDH1A3, TTR, CYP27C1, RDH5, RDH16, SDR16C5, RDH10, LRAT, DHRSX, RBP1, DHRS9, AWAT2, STRA6, ALDH1A2, RBP4, RPE65, RDH12, RDH11 -> Retinol metabolism, and Retinol transmembrane transporter activity
DHRS3, HSD17B6, RETSAT, PNPLA4, BCO1, CYP26A1, ALDH1A1, RDH8, ALDH1A3, CYP27C1, RDH5, RDH16, SDR16C5, RDH10, LRAT, DHRS9, AWAT2, ALDH1A2, RPE65, RDH12, RDH11 -> Retinol metabolism
DHRS3, HSD17B6, PNPLA4, BCO1, CYP26A1, ALDH1A1, RDH8, ALDH1A3, CYP27C1, RDH16, SDR16C5, RDH10, DHRS9, ALDH1A2 -> Retinol metabolism
DHRS3, CYP26A1, ALDH1A1, ALDH1A3, RDH10, DHRS9, ALDH1A2 -> Diterpenoid biosynthetic process, and Maintenance of lens transparency
MCM4, MCM6, MCM5, MCM3, MCM2, CDC45 -> Mini-chromosome maintenance, conserved site
RETSAT, RDH5, LRAT, AWAT2, RPE65, RDH12, RDH11 -> Retinol metabolism
RBP2, TTR, DHRSX, RBP1, STRA6, RBP4 -> Mixed, incl. Retinol transmembrane transporter activity, and Transthyretin, conserved site
ELOVL5, HACD3, FADS1, HACD1, SCD5, HACD4, ELOVL4, ELOVL6, HACD2, ELOVL1, HSDL1, TECRL, ATRAID, TECR, ALKBH3, ELOVL2 -> Fatty acid elongation, and acyl-CoA desaturase activity
ELOVL5, HACD3, FADS1, HACD1, SCD5, HACD4, ELOVL6, HACD2, ALKBH3, ELOVL2 -> Fatty acid elongation, and acyl-CoA desaturase activity
ELOVL5, HACD3, ELOVL6, HACD2, ALKBH3 -> Fatty acid elongase complex, and Protein-tyrosine phosphatase-like, PTPLA
GGT1, GGT7, MGST3, LOC101096317, GSTK1, GGCT, CHAC1, GSTM3, GPX5, GSTO1, LOC101083370, MGST2, GCLC, CHAC2, LOC101084793, GPX4, GGT5, GSTM4, LOC101083114, GPX1, PRDX6, EPHX1, GSTA4, CYP1B1, GCLM, GGT6, GPX6, GSS, LAP3, OPLAH, GSTP1, MGST1 -> Glutathione metabolism
MGST3, LOC101096317, GSTK1, GSTM3, GSTO1, LOC101083370, MGST2, LOC101084793, GSTM4, LOC101083114, PRDX6, EPHX1, GSTA4, CYP1B1, GPX6, GSTP1, MGST1 -> Glutathione transferase activity, and Glutathione peroxidase
LOC101096317, GSTM3, GSTO1, LOC101083370, LOC101084793, GSTM4, LOC101083114, PRDX6, EPHX1, GSTA4, CYP1B1, GSTP1 -> Glutathione S-transferase, C-terminal, and Estrogen 16-alpha-hydroxylase activity
LOC101096317, GSTO1, GSTM4, EPHX1, CYP1B1 -> Mixed, incl. Methylarsonate reductase activity, and Glutathione S-transferase, Mu class
GSTM3, LOC101083370, PRDX6, GSTA4, GSTP1 -> Glutathione S-transferase, C-terminal
GGT1, GGT7, GCLC, GGT5, GCLM, GGT6, GSS -> Glutathione biosynthetic process
PRDX2, TXN2, MSRA, NFE2L2, KEAP1, NME8, PARK7, PRDX5, M3X280_FELCA, GLRX, GPX8, TXNIP, SOD2, ENSFCAP00000031227, ENSFCAP00000033495, SOD1, PRDX1, TXNDC8, GPX2, GPX3, TXN, GSR, MSRB3, TXNDC2, SRXN1, SOD3, ENSFCAP00000054469, CAT, PRDX3, ENSFCAP00000059741 -> Detoxification of Reactive Oxygen Species, and Protein repair
PRDX2, TXN2, NFE2L2, KEAP1, NME8, PARK7, PRDX5, GPX8, TXNIP, SOD2, ENSFCAP00000031227, ENSFCAP00000033495, SOD1, PRDX1, TXNDC8, GPX2, GPX3, TXN, GSR, SRXN1, SOD3, ENSFCAP00000054469, CAT, PRDX3, ENSFCAP00000059741 -> Detoxification of Reactive Oxygen Species
PRDX2, TXN2, PRDX5, TXNIP, PRDX1, TXNDC8, TXN, SRXN1, ENSFCAP00000054469, PRDX3, ENSFCAP00000059741 -> Peroxiredoxin activity, and Thioredoxin
PRDX2, PRDX1, TXNDC8, SRXN1, ENSFCAP00000054469, ENSFCAP00000059741 -> Mixed, incl. Peroxiredoxin, AhpC-type, and Antioxidant
TXN2, PRDX5, TXNIP, TXN, PRDX3 -> Thioredoxin, and AhpC/TSA family
ORC1, ORC3, ORC2, CDC6, ORC6, ORC5, ORC4 -> CDC6 association with the ORC:origin complex
NFE2L2, KEAP1, PARK7, GPX8, SOD2, ENSFCAP00000033495, SOD1, GPX2, GPX3, GSR, SOD3, CAT -> Superoxide dismutase activity, and Peroxidase
PARK7, SOD2, ENSFCAP00000033495, SOD1, CAT -> Superoxide dismutase activity, and Detoxification of inorganic compound
NFE2L2, KEAP1, GPX8, GPX2, GSR -> Glutathione peroxidase, and Regulation of glutathione biosynthetic process
MSRA, M3X280_FELCA, GLRX, MSRB3, TXNDC2 -> Peptide methionine sulfoxide reductase MsrB, and Glutaredoxin-1
TXNRD3, SELENOM, SELENOK, SELENON, SELENOW, SARS1, MIEN1, SEPSECS, SELENOS, PSTK, MSRB1, SELENOH, SELENOT, SELENOF, SELENOV, SEPHS2, SELENOO -> Mixed, incl. Selenoprotein, Rdx-type, and Selenocysteine synthesis
TXNRD3, SELENOM, SELENOK, SELENON, MIEN1, SELENOS, MSRB1, SELENOH, SELENOT, SELENOF, SELENOV, SELENOO -> Mixed, incl. Selenoprotein, Rdx-type, and Selenoprotein F/M
SELENOM, SELENOK, SELENON, SELENOS, SELENOT, SELENOF, SELENOO -> Mixed, incl. Selenoprotein F/M, and Derlin-1-VIMP complex
SH3BGRL3, CC2H21orf58, M3X771_FELCA, TXNDC11, ENSFCAP00000050313, HEPACAM2 -> Mixed, incl. SH3-binding, glutamic acid-rich protein, and Glutaredoxin-1
ENTPD2, NME6, AK5, PDE7A, RRM2, PDE8B, HDDC3, CTPS2, RRM1, NME7, PDE8A, ENTPD1, ENPP3, DTYMK, ADCY10, RRM2B, AK3, NUDT2, AK9, DUT, ENTPD3, ENTPD6, ENSFCAP00000031205, PDE1C, NT5C3A, AK4, NME4, AK8, PDE1A, ITPA, ENTPD4, PDE1B, NRSN1, PDE7B, PDE10A, NME3, NME2, AK2, AK1, ENTPD8, NME1, AK7, CTPS1, NTPCR, LOC101090105, PDE4D, ENPP1 -> Pyrimidine metabolism, and Adenylate kinase activity
ENTPD2, NME6, RRM2, HDDC3, CTPS2, RRM1, NME7, ENTPD1, DTYMK, RRM2B, AK3, NUDT2, DUT, ENTPD3, ENTPD6, NME4, ITPA, ENTPD4, NME3, NME2, ENTPD8, NME1, CTPS1, ENPP1 -> Pyrimidine metabolism
ENTPD2, RRM2, HDDC3, RRM1, NME7, RRM2B, AK3, ENTPD3, ENTPD6, NME4, ITPA, ENTPD4, NME3, NME2, ENTPD8, NME1 -> Nucleoside phosphatase GDA1/CD39, and These are enzymes that catalyze nonsubstrate specific conversions of nucleoside diphosphates to nucleoside triphosphates. These enzymes play important roles in bacterial growth, signal transduction and pathogenicity.
